Organism: Mus musculus (translated from human by orthology)

Regulation collected from pathway and interaction resources:
- Ripk3 (Receptor-interacting serine/threonine-protein kinase 3) acts on [this gene product] [PhosphoPoint, SPIKE; PMID 14743216, 17145710]
- Mylk (Myosin light chain kinase, smooth muscle) activates [this gene product] [SIGNOR; PMID 10092231]
- Signalling regulators without a cited paper, each activates [this gene product]: Cdc42bpa, Ppp1r12a, Rock1, Rock2 [Wang]
- Binding partners, no direction known: Iqgap1 [BioGRID, HINT; PMID 21428964, 26496610, 35271311]; Spa17 [HINT, HuRI, IntAct; PMID 33961781, 25416956, 32296183]

Target: Myl6b
Identifier: Q8CI43
Protein name: Myosin light chain 6B